Organism: Mus musculus (translated from human by orthology)
Evidence: text mining, prediction, high-throughput screens or automatic expansion of pathway diagrams; not curated as such by hand

Text-mined or predicted regulation:
1. Transcription factors without a cited paper, each regulates transcription of [this gene product]: Cebpa, Ctcf, E2f4, Ets1, Hnf4a, Mitf, Stat1 [PAZAR, DoRothEA confidence D]

Target: Ube2d1
Identifier: P61080
Protein name: Ubiquitin-conjugating enzyme E2 D1